EMBL GEMs Celeribacter marinus IMCC 12053: Lipopolysaccharide Biosynthesis / Recycling
Organism: Celeribacter marinus IMCC 12053
11 reactions and 9 genes.
The model file names no subsystems; reactions are grouped by the subsystem or pathway that their identifiers have in BiGG, VMH, KEGG or MetaCyc, so a group may be only a fragment of its pathway.

- D-Arabinose 5-phosphate + H2O + Phosphoenolpyruvate => 3-Deoxy-D-manno-octulosonate 8-phosphate + Phosphate in the cytosol. 3-deoxy -D-manno-octulosonic -acid 8-phosphate synthase (EC 2.5.1.55), encoded by WP_062215060.1.
- H2O + 3-Deoxy-D-manno-octulosonate 8-phosphate => 3-Deoxy-D-manno-2-octulosonate + Phosphate in the cytosol. 3-deoxy-manno-octulosonate-8-phosphatase (EC 3.1.3.45), no gene assigned.
- CTP + 3-Deoxy-D-manno-2-octulosonate => CMP-3-deoxy-D-manno-octulosonate + Diphosphate in the cytosol. 3-deoxy-manno-octulosonate cytidylyltransferase (EC 2.7.7.38), encoded by WP_062218262.1.
- CMP-3-deoxy-D-manno-octulosonate + 2,3,2'3'-Tetrakis(beta-hydroxymyristoyl)-D-glucosaminyl-1,6-beta-D-glucosamine 1,4'-bisphosphate => CMP + H+ + KDO-lipid IV(A) in the cytosol. 3-deoxy-D-manno-octulosonic acid transferase (EC 2.4.99.12), encoded by WP_062219688.1.
- CMP-3-deoxy-D-manno-octulosonate + KDO-lipid IV(A) => CMP + H+ + KDO(2)-lipid IV(A) in the cytosol. 3-deoxy-D-manno-octulosonic acid transferase (EC 2.4.99.13), encoded by WP_062219688.1.
- (R)-3-Hydroxytetradecanoyl-[acyl-carrier protein] + UDP-N-acetyl-D-glucosamine <=> Acyl carrier protein + UDP-3-O-(3-hydroxytetradecanoyl)-N-acetylglucosamine in the cytosol. UDP-N-acetylglucosamine acyltransferase (EC 2.3.1.129), encoded by WP_062215414.1 or (WP_009571390.1 and WP_062215414.1).
- H2O + UDP-3-O-(3-hydroxytetradecanoyl)-N-acetylglucosamine => Acetate + UDP-3-O-(3-hydroxytetradecanoyl)-D-glucosamine in the cytosol. UDP-3-O-acetylglucosamine deacetylase (EC 3.5.1.108), encoded by WP_062215948.1.
- (R)-3-Hydroxytetradecanoyl-[acyl-carrier protein] + UDP-3-O-(3-hydroxytetradecanoyl)-D-glucosamine => Acyl carrier protein + H+ + UDP-2,3-bis(3-hydroxytetradecanoyl)glucosamine in the cytosol. UDP-3-O-(3-hydroxymyristoyl)glucosamine acyltransferase (EC 2.3.1.191), encoded by WP_062215463.1.
- 2,3-Bis(3-hydroxytetradecanoyl)-beta-D-glucosaminyl 1-phosphate + UDP-2,3-bis(3-hydroxytetradecanoyl)glucosamine => H+ + Lipid A Disaccharide + UDP in the cytosol. Lipid A disaccaride synthase (EC 2.4.1.182), encoded by WP_062215412.1.
- ATP + Lipid A Disaccharide => ADP + H+ + 2,3,2'3'-Tetrakis(beta-hydroxymyristoyl)-D-glucosaminyl-1,6-beta-D-glucosamine 1,4'-bisphosphate in the cytosol. Tetraacyldisaccharide 4'kinase (EC 2.7.1.130), encoded by WP_062218391.1.
- H2O + UDP-2,3-bis(3-hydroxytetradecanoyl)glucosamine => 2 H+ + 2,3-Bis(3-hydroxytetradecanoyl)-beta-D-glucosaminyl 1-phosphate + UMP in the cytosol. UDP-sugar hydrolase (EC 3.6.1.54), no gene assigned.